Organism: Pontixanthobacter aestiaquae. Proteins placed by automatic annotation (unreviewed entries).

Member: 3-deoxy-8-phosphooctulonate synthase (EC 2.5.1.55). Genes: kdsA (GRI35_01635, A0A844Z3J0)
  D-arabinose 5-phosphate + phosphoenolpyruvate + H2O = 3-deoxy-alpha-D-manno-2-octulosonate-8-phosphate + phosphate [RHEA:14053]

Pathway: lipopolysaccharide biosynthesis (bacterial outer membrane biogenesis) in Pontixanthobacter aestiaquae.
